AGORA2 Cronobacter sakazakii ES15: Thiamine metabolism
Organism: Cronobacter sakazakii ES15
15 reactions and 22 genes.

reaction | equation | compartment | EC | gene rule | PMID
4-amino-5-hydroxymethyl-2-methylpyrimidine synthetase | 5-amino-1-(5-phospho-D-ribosyl)imidazole + H2O => 4-Amino-5-hydroxymethyl-2-methylpyrimidine + glycolaldehyde + 0.5 O2 + phosphate | cytosol | - | ES15_RS18145 | -
hydroxymethylpyrimidine kinase (ATP) | 4-Amino-5-hydroxymethyl-2-methylpyrimidine + ATP => 4-Amino-2-methyl-5-phosphomethylpyrimidine + ADP + H+ | cytosol | 2.7.1.49 | ES15_RS06970 | -
phosphomethylpyrimidine kinase | 4-Amino-2-methyl-5-phosphomethylpyrimidine + ATP => 2-Methyl-4-amino-5-hydroxymethylpyrimidine diphosphate + ADP | cytosol | 2.7.4.7 | 1138308.5.1368_18.peg | -
thiamine-phosphate diphosphorylase | 2-Methyl-4-amino-5-hydroxymethylpyrimidine diphosphate + 4-Methyl-5-(2-phosphoethyl)-thiazole + H+ => Diphosphate + Thiamin monophosphate | cytosol | 2.5.1.3 | ES15_RS18150 | -
Thiamin Phosphatase | H2O + Thiamin monophosphate => phosphate + Thiamin | cytosol | 3.1.3.1, 3.1.3.100, 3.1.3.2 | WP_014728620.1 | -
thiamine kinase | ATP + Thiamin => ADP + H+ + Thiamin monophosphate | cytosol | 2.7.1.89 | (ES15_RS11915 or WP_014729129.1) or WP_014729495.1 | -
thiamine-phosphate kinase | ATP + Thiamin monophosphate => ADP + Thiamine diphosphate | cytosol | 2.7.4.16 | WP_032989266.1 or ES15_RS14875 | -
Thiamine-phosphate diphosphorylase | 2-Methyl-4-amino-5-hydroxymethylpyrimidine diphosphate + 4-Methyl-5-[2-(phosphonooxy)ethyl]-1,3-thiazole-2-carboxylate + 2 H+ <=> CO2 + Diphosphate + Thiamin monophosphate | cytosol | - | 1138308.5.3620_5.peg | -
thiaminase | H2O + Thiamin => 4-Amino-5-hydroxymethyl-2-methylpyrimidine + 4-Methyl-5-(2-hydroxyethyl)-thiazole + H+ | cytosol | 3.5.99.2 | nagB [WP_007670385.1] or ES15_RS13735 | -
hydroxyethylthiazole kinase | 4-Methyl-5-(2-hydroxyethyl)-thiazole + ATP => 4-Methyl-5-(2-phosphoethyl)-thiazole + ADP + H+ | cytosol | 2.7.1.50 | WP_014728518.1 or ES15_RS06965 | -
4-amino-2-methyl-5-phosphomethylpyrimidine synthetase | 5-amino-1-(5-phospho-D-ribosyl)imidazole + H2O + NAD+ => 4-Amino-2-methyl-5-phosphomethylpyrimidine + 2 Formate + 3 H+ + NADH | cytosol | - | - | -
4-amino-2-methyl-5-phosphomethylpyrimidine synthetase | 5-amino-1-(5-phospho-D-ribosyl)imidazole + S-Adenosyl-L-methionine => 4-Amino-2-methyl-5-phosphomethylpyrimidine + carbon monoxide + 5-Deoxyadenosine + Formate + 2 H+ + L-methionine | cytosol | - | 1138308.5.3619_16.peg | -
tRNA uracil 4-sulfurtransferase | Adenylyl-[ThiS protein] + S-sulfanylcysteine-[IscS protein] + NADPH <=> AMP + HS-[IscS protein] + NADP+ + Thiocarboxy-[ThiS protein] | cytosol | - | 1138308.5.2959_21.peg | -
Thiazole synthase | 1-deoxy-D-xylulose 5-phosphate + Iminoglycine + Thiocarboxy-[ThiS protein] <=> 2-[(2R,5Z)-2-Carboxy-4-methylthiazol-5(2H)-ylidene]ethyl phosphate + 2 H2O + H+ + [ThiS protein] | cytosol | - | 1138308.5.3623.peg | -
thiazole phosphate synthesis | ATP + L-cysteine + 1-deoxy-D-xylulose 5-phosphate + L-tyrosine => 4-Hydroxy-benzyl alcohol + 4-Methyl-5-(2-phosphoethyl)-thiazole + L-alanine + AMP + CO2 + H2O + H+ + Diphosphate | cytosol | - | ES15_RS18165 and unknown gene and (ES15_RS18160 or thiS [WP_004388106.1]) and unknown genes and ES15_RS18155 | -

Genes: ES15_RS18145, 1138308.5.3619_16.peg, 1138308.5.3623.peg, WP_014728518.1, ES15_RS06965, ES15_RS06970, 1138308.5.1368_18.peg, 1138308.5.2959_21.peg, WP_014728620.1, ES15_RS18165, ES15_RS18160, thiS, ES15_RS18155, ES15_RS11915, WP_014729129.1, WP_014729495.1, nagB, ES15_RS13735, WP_032989266.1, ES15_RS14875, ES15_RS18150, 1138308.5.3620_5.peg